Cytoskeleton organisation > endoplasmic reticulum-cytoskeleton-plasma membrane interface
Chenopodium quinoa, MapMan bin assignment (PLAZA 5.0)

Identifier: 20.7
Parent bin: Cytoskeleton organisation
Child terms with annotated genes: Cytoskeleton organisation > endoplasmic reticulum-cytoskeleton-plasma membrane interface > contact site protein (VAP27) (11); Cytoskeleton organisation > endoplasmic reticulum-cytoskeleton-plasma membrane interface > actin-binding protein (NET3) (2)

Cytoskeleton organisation > endoplasmic reticulum-cytoskeleton-plasma membrane interface > contact site protein (VAP27) (11):
AUR62002196, AUR62005036, AUR62007510, AUR62018858, AUR62039963, LOC110713897, LOC110714247, LOC110721458, LOC110721463, LOC110732405, LOC110737009

Cytoskeleton organisation > endoplasmic reticulum-cytoskeleton-plasma membrane interface > actin-binding protein (NET3) (2):
LOC110697823, LOC110710001
